# Protein biosynthesis > aminoacyl-tRNA synthetase activities > serine-tRNA ligase

Organism: Medicago truncatula
Source: MapMan bin assignment (PLAZA 5.0)

Genes assigned to this bin (2):
- Medtr1g082850
- Medtr3g099470

Identifier: 17.2.18
Parent bin: Protein biosynthesis > aminoacyl-tRNA synthetase activities
